Organism: Capsicum annuum
Source: MapMan bin assignment (PLAZA 5.0)

Component VPS11 (1):
CAN.G308.64

Component VPS16/VCL1 (1):
CAN.G585.22

Component VPS18 (6):
CAN.G2148.1, CAN.G2148.2, CAN.G2148.3, CAN.G224.16, CAN.G224.17, CAN.G224.18

Component VPS33 (1):
CAN.G694.36

Component VPS39 (2):
CAN.G1003.4, CAN.G358.86

Component VPS41/VAM2 (2):
CAN.G1432.22, CAN.G546.67

Component VPS3 (1):
CAN.G890.49

Component VPS8 (3):
CAN.G929.32, CAN.G929.33, CAN.G929.34

MapMan bin: Vesicle trafficking > post-Golgi trafficking > vesicle tethering > HOPS/CORVET tethering complexes
Identifier: 22.3.4.9
Parent bin: Vesicle trafficking > post-Golgi trafficking > vesicle tethering
Child terms with annotated genes: Vesicle trafficking > post-Golgi trafficking > vesicle tethering > HOPS/CORVET tethering complexes > component VPS11 (1); Vesicle trafficking > post-Golgi trafficking > vesicle tethering > HOPS/CORVET tethering complexes > component VPS16/VCL1 (1); Vesicle trafficking > post-Golgi trafficking > vesicle tethering > HOPS/CORVET tethering complexes > component VPS18 (6); Vesicle trafficking > post-Golgi trafficking > vesicle tethering > HOPS/CORVET tethering complexes > component VPS33 (1); Vesicle trafficking > post-Golgi trafficking > vesicle tethering > HOPS/CORVET tethering complexes > HOPS-specific component VPS39 (2); Vesicle trafficking > post-Golgi trafficking > vesicle tethering > HOPS/CORVET tethering complexes > HOPS-specific component VPS41/VAM2 (2); Vesicle trafficking > post-Golgi trafficking > vesicle tethering > HOPS/CORVET tethering complexes > CORVET-specific component VPS3 (1); Vesicle trafficking > post-Golgi trafficking > vesicle tethering > HOPS/CORVET tethering complexes > CORVET-specific component VPS8 (3)
